Solute transport > carrier-mediated transport > DMT superfamily > NST-TPT group > nucleotide sugar transporter (UAfT)
Durio zibethinus, MapMan bin assignment (PLAZA 5.0)

Identifier: 24.2.1.1.10
Parent bin: Solute transport > carrier-mediated transport > DMT superfamily > NST-TPT group

Genes assigned to this bin (6):
Duzib151G0280, Duzib168G0966, Duzib168G2147, Duzib187G1492, Duzib212G0655, Duzib213G0134
